Organism: Zoysia japonica ssp. nagirizaki
Source: MapMan bin assignment (PLAZA 5.0)

Genes assigned to this bin (1):
- Zjn_sc00014.1.g05470.1.sm.mk

MapMan bin: Protein modification > phosphorylation > protein kinase (Aurora)
Identifier: 18.4.7
Parent bin: Protein modification > phosphorylation
